Propanoate metabolism in Timonella senegalensis JC301
Subsystem of AGORA2 Timonella senegalensis JC301, a genome-scale metabolic model of Timonella senegalensis JC301, version 2.01. It holds 6 reactions and 10 genes.

1. Acetoacetyl Coenzyme A:Acetate Coa-Transferase, EC 6.2.1.16
   Acetoacetate + ATP + CoA => Acetoacetyl-CoA + AMP + Diphosphate  (cytosol)
   Genes: (HGSM_RS08185 or HGSM_RS09770 or HGSM_RS07400 or HGSM_RS06020) and unknown gene
   Rhea 16120; KEGG R01357; MetaNetX MNXR95136

2. 2-Methylisocitrate Dehydratase, EC 4.2.1.99
   (Z)-but-2-ene-1,2,3-tricarboxylate + H2O <=> (2S,3R)-3-hydroxybutane-1,2,3-tricarboxylate  (cytosol)
   Genes: HGSM_RS06185
   MetaNetX MNXR3548

3. 2-Oxobutanoate formate lyase, EC 2.3.1.54
   2-Oxobutanoate + CoA => Formate + Propanoyl-CoA  (cytosol)
   Genes: HGSM_RS06240 or HGSM_RS06245
   MetaNetX MNXR3938

4. Phosphate acetyltransferase, EC 2.3.1.8
   phosphate + Propanoyl-CoA => CoA + Propanoyl phosphate  (cytosol)
   Genes: HGSM_RS00140
   MetaNetX MNXR4501

5. Propionate kinase, EC 2.7.2.1
   ADP + Propanoyl phosphate <=> ATP + Propionate  (cytosol)
   Genes: HGSM_RS00145
   MetaNetX MNXR4375

6. Acetate Coenzyme A Ligase (ADP-Forming), EC 6.2.1.13
   ATP + CoA + Propionate => ADP + phosphate + Propanoyl-CoA  (cytosol)
   Genes: unknown gene and HGSM_RS12875
   MetaNetX MNXR95221

Genes: HGSM_RS08185, HGSM_RS09770, HGSM_RS07400, HGSM_RS06020, HGSM_RS12875, HGSM_RS06185, HGSM_RS06240, HGSM_RS06245, HGSM_RS00145, HGSM_RS00140